Inositol-3-phosphate synthase 1 (ISYNA1, UniProt Q2NL29)

Organism: Bos taurus
EC: 5.5.1.4

Function
Key enzyme in myo-inositol biosynthesis pathway that catalyzes the conversion of glucose 6-phosphate to 1-myo-inositol 1-phosphate in a NAD-dependent manner. Rate-limiting enzyme in the synthesis of all inositol-containing compounds (By similarity).

Reactions catalysed
Glucose 6-phosphate => Myo-inositol 1-phosphate
Glucose 6-phosphate => 1D-myo-Inositol 3-phosphate